L-homocysteine biosynthesis in Corynebacterium liangguodongii

Class: Amino-acid biosynthesis. Proteins placed by automatic annotation (unreviewed entries).

Sub-pathway: L-homocysteine from S-adenosyl-L-homocysteine
Step 1 of 1: adenosylhomocysteinase (EC 3.13.2.1). Genes: ahcY (C3E79_02745, A0A2S0WCP9)
  S-adenosyl-L-homocysteine + H2O = L-homocysteine + adenosine [RHEA:21708]
